Vesicle trafficking > post-Golgi trafficking > vesicle tethering > TRAPP-II complex-specific components > component TRS130/CLUB
Oryza brachyantha, MapMan bin assignment (PLAZA 5.0)

Identifier: 22.3.4.6.2
Parent bin: Vesicle trafficking > post-Golgi trafficking > vesicle tethering > TRAPP-II complex-specific components

Genes assigned to this bin (1):
- LOC102716641 (trafficking protein particle complex II-specific subunit 130 homolog)
